Organism: Croceicoccus marinus. Proteins placed by automatic annotation (unreviewed entries).

Sub-pathway: N-formimidoyl-L-glutamate from L-histidine
Step 1 of 3: histidine ammonia-lyase (EC 4.3.1.3). Genes: hutH (A9D14_14365, A0A1Z1FFS5)
  L-histidine = trans-urocanate + NH4(+) [RHEA:21232]
Step 2 of 3: urocanate hydratase (EC 4.2.1.49). Genes: hutU (A9D14_14355, A0A1Z1FFH9)
  4-imidazolone-5-propanoate = trans-urocanate + H2O [RHEA:13101]
Step 3 of 3: imidazolonepropionase (EC 3.5.2.7). Genes: hutI (A9D14_14370, A0A1Z1FFJ6)
  4-imidazolone-5-propanoate + H2O = N-formimidoyl-L-glutamate [RHEA:23660]

Pathway: L-histidine degradation into L-glutamate (amino-acid degradation) in Croceicoccus marinus.
